L-valine degradation I in Hypericibacter adhaerens
Subsystem of Hypericibacter-adhaerens (paromita98/RECONSTRUCTION-OF-GENOME-SCALE-METABOLIC-MODEL), a genome-scale metabolic model of Hypericibacter adhaerens. It holds 21 reactions and 24 genes.

1. L-Leucine:2-oxoglutarate aminotransferase, EC 2.6.1.42
   2-Oxoglutarate + L-Leucine ⇌ L-Glutamate + 4MOP  (cytosol)
   Genes: NZ_CP042582_1_1066852_1067685

2. L-Valine:2-oxoglutarate aminotransferase, EC 2.6.1.42
   2-Oxoglutarate + L-Valine ⇌ L-Glutamate + 3-Methyl-2-oxobutanoate  (cytosol)
   Genes: NZ_CP042582_1_1066852_1067685

3. L-Isoleucine:2-oxoglutarate aminotransferase, EC 2.6.1.42
   2-Oxoglutarate + L-Isoleucine ⇌ L-Glutamate + 3MOP  (cytosol)
   Genes: NZ_CP042582_1_1066852_1067685

4. L-3-Amino-isobutanoate:2-oxoglutarate aminotransferase, EC 2.6.1.22
   2-Oxoglutarate + L-3-Amino-isobutyrate ⇌ L-Glutamate + 3-Oxo-2-methylpropanoate  (cytosol)
   Genes: NZ_CP042582_1_4076892_4078160

5. 2-Methyl-3-oxopropanoate:NAD+ oxidoreductase (CoA-propanoylating), EC 1.2.1.27
   NAD + CoA + 3-Oxo-2-methylpropanoate → CO2 + NADH + Propionyl-CoA  (cytosol)
   Genes: NZ_CP042582_1_1453657_1452206 or NZ_CP042582_1_1991488_1992942 or NZ_CP042582_1_2951513_2950020 or NZ_CP042582_1_2965602_2967047 or NZ_CP042582_1_4032008_4030599 or NZ_CP042582_1_4076537_4075089 or NZ_CP042582_1_5031682_5033133 or NZ_CP042582_1_5062143_5063585 or NZ_CP042582_1_5118393_5119853 or NZ_CP042582_1_5355824_5357293 or NZ_CP042582_1_714560_713142 or NZ_CP042582_1_716219_714801 or NZ_CP042582_1_722173_720722

6. 3-Hydroxy-2-methylpropanoate:NAD+ oxidoreductase, EC 1.1.1.31
   NAD + 3-Hydroxyisobutyrate ⇌ H+ + NADH + 3-Oxo-2-methylpropanoate  (cytosol)
   Genes: NZ_CP042582_1_3379405_3378527

7. 3-Oxopropanoate:NAD+ oxidoreductase (decarboxylating, CoA-acetylating), EC 1.2.1.27
   H2O + NAD + CoA + 3-Oxo-2-methylpropanoate → H+ + NADH + H2CO3 + Propionyl-CoA  (cytosol)
   Genes: NZ_CP042582_1_1453657_1452206 or NZ_CP042582_1_1991488_1992942 or NZ_CP042582_1_2951513_2950020 or NZ_CP042582_1_2965602_2967047 or NZ_CP042582_1_4032008_4030599 or NZ_CP042582_1_4076537_4075089 or NZ_CP042582_1_5031682_5033133 or NZ_CP042582_1_5062143_5063585 or NZ_CP042582_1_5118393_5119853 or NZ_CP042582_1_5355824_5357293 or NZ_CP042582_1_714560_713142 or NZ_CP042582_1_716219_714801 or NZ_CP042582_1_722173_720722

8. (S)-3-methyl-2-oxopentanoate:NAD+ 2-oxidoreductase (CoA-methylbutanoylating), EC 1.2.1.25
   NAD + CoA + 3MOP → CO2 + NADH + 2-Methylbutyryl-CoA  (cytosol)
   Genes: (NZ_CP042582_1_2494176_2495123 or NZ_CP042582_1_4568442_4567513) and NZ_CP042582_1_4569327_4567924

9. 3-methyl-2-oxobutanoate:NAD+ oxidoreductase (CoA-mehtylpropanoylating), EC 1.2.1.25
   NAD + CoA + 3-Methyl-2-oxobutanoate → CO2 + NADH + Isobutyryl-CoA  (cytosol)
   Genes: (NZ_CP042582_1_2494176_2495123 or NZ_CP042582_1_4568442_4567513) and NZ_CP042582_1_4569327_4567924

10. 4-methyl-2-oxopentanoate:NAD+ oxidoreductase (CoA-mehtylpropanoylating), EC 1.2.1.25
   NAD + CoA + 4MOP → CO2 + NADH + Isovaleryl-CoA  (cytosol)
   Genes: (NZ_CP042582_1_2494176_2495123 or NZ_CP042582_1_4568442_4567513) and NZ_CP042582_1_4569327_4567924

11. (S)-3-Hydroxybutanoyl-CoA hydro-lyase, EC 4.2.1.55
   (S)-3-Hydroxybutyryl-CoA ⇌ H2O + Crotonyl-CoA  (cytosol)
   Genes: NZ_CP042582_1_3232088_3231441 or NZ_CP042582_1_5069390_5068545

12. (3R)-3-Hydroxybutanoyl-CoA hydro-lyase, EC 4.2.1.55
   (R)-3-Hydroxybutanoyl-CoA ⇌ H2O + Crotonyl-CoA  (cytosol)
   Genes: NZ_CP042582_1_3232088_3231441 or NZ_CP042582_1_5069390_5068545

13. rxn03874, EC 4.2.1.55
   H2O + H+ + Crotonyl-CoA ⇌ 3-Hydroxybutanoyl-CoA  (cytosol)
   Genes: NZ_CP042582_1_3232088_3231441 or NZ_CP042582_1_5069390_5068545

14. rxn02260, EC 3.1.2.4
   H2O + 3-Hydroxypropanoyl-CoA → 2 H+ + CoA + Hydracrylic acid  (cytosol)
   Genes: NZ_CP042582_1_3380453_3379434

15. rxn02261, EC 3.1.2.4
   H2O + 3-Hydroxypropanoyl-CoA → 2 H+ + CoA + Hydracrylic acid  (cytosol)
   Genes: NZ_CP042582_1_3380453_3379434

16. 2-methyl-branched-chain-acyl-CoA:NAD+ 2-oxidoreductase, EC 1.3.8.5, 1.3.1.52
   H+ + NADH + Tiglyl-CoA → NAD + 2-Methylbutyryl-CoA  (cytosol)

17. 3-Hydroxy-2-methylpropanoyl-CoA hydrolase, EC 3.1.2.4
   H2O + 3-Hydroxyisobutyryl-CoA → 2 H+ + CoA + 3-Hydroxyisobutyrate  (cytosol)
   Genes: NZ_CP042582_1_3380453_3379434

18. (S)-3-Hydroxyisobutyryl-CoA hydrolase, EC 3.1.2.4
   H2O + (S)-3-Hydroxyisobutyryl-CoA → H+ + CoA + 3-Hydroxyisobutyrate  (cytosol)
   Genes: NZ_CP042582_1_3380453_3379434

19. 3-Hydroxy-2-methylpropanoyl-CoA hydrolase, EC 3.1.2.4
   H2O + 3-Hydroxyisobutyryl-CoA → 2 H+ + CoA + (2R)-3-hydroxy-2-methylpropanoate  (cytosol)
   Genes: NZ_CP042582_1_3380453_3379434

20. 3-Hydroxy-2-methylpropanoate:NAD+ oxidoreductase, EC 1.1.1.35
   NAD + (2R)-3-hydroxy-2-methylpropanoate ⇌ H+ + NADH + (2S)-2-methyl-3-oxopropanoate  (cytosol)
   Genes: NZ_CP042582_1_2038860_2039690 or NZ_CP042582_1_3379405_3378527 or NZ_CP042582_1_4930486_4931340

21. (S)-Methylmalonate semialdehyde:NAD+ oxidoreductase (CoA-propanoylating), EC 1.2.1.27
   NAD + CoA + (2S)-2-methyl-3-oxopropanoate → CO2 + NADH + Propionyl-CoA  (cytosol)
   Genes: NZ_CP042582_1_1453657_1452206 or NZ_CP042582_1_1991488_1992942 or NZ_CP042582_1_2951513_2950020 or NZ_CP042582_1_2965602_2967047 or NZ_CP042582_1_4032008_4030599 or NZ_CP042582_1_4076537_4075089 or NZ_CP042582_1_5031682_5033133 or NZ_CP042582_1_5062143_5063585 or NZ_CP042582_1_5118393_5119853 or NZ_CP042582_1_5355824_5357293 or NZ_CP042582_1_714560_713142 or NZ_CP042582_1_716219_714801 or NZ_CP042582_1_722173_720722

Genes: NZ_CP042582_1_1453657_1452206, NZ_CP042582_1_1991488_1992942, NZ_CP042582_1_2951513_2950020, NZ_CP042582_1_2965602_2967047, NZ_CP042582_1_4032008_4030599, NZ_CP042582_1_4076537_4075089, NZ_CP042582_1_5031682_5033133, NZ_CP042582_1_5062143_5063585, NZ_CP042582_1_5118393_5119853, NZ_CP042582_1_5355824_5357293, NZ_CP042582_1_714560_713142, NZ_CP042582_1_716219_714801, NZ_CP042582_1_722173_720722, NZ_CP042582_1_1066852_1067685, NZ_CP042582_1_2494176_2495123, NZ_CP042582_1_4568442_4567513, NZ_CP042582_1_4569327_4567924, NZ_CP042582_1_3379405_3378527, NZ_CP042582_1_3232088_3231441, NZ_CP042582_1_5069390_5068545, NZ_CP042582_1_3380453_3379434, NZ_CP042582_1_4076892_4078160, NZ_CP042582_1_2038860_2039690, NZ_CP042582_1_4930486_4931340